Pathway: Steroid degradation - Vibrio owensii
KEGG pathway vow00984
Organism: Vibrio owensii (Prokaryotes > Bacteria > other Gammaproteobacteria > Vibrio)
Derived from the reference map by orthology, which does not show that the pathway is active here.
Class: Metabolism > Xenobiotics biodegradation and metabolism

Reactions
  Cholesterol => Cholest-4-en-3-one. Cholesterol + Oxygen <=> Cholest-4-en-3-one + Hydrogen peroxide (R01459, EC 1.1.3.6). Catalysed by cholesterol oxidase: A9237_01175.
  3-[(3aS,4S,5R,7aS)-5-Hydroxy-7a-methyl-1-oxooctahydro-1H-inden-4-yl]-3-oxopropanoyl-CoA => Acetyl-CoA + (3aS,4S,5R,7aS)-5-Hydroxy-7a-methyl-1-oxooctahydro-1H-indene-4-carboxyl-CoA. 3-[(3aS,4S,5R,7aS)-5-Hydroxy-7a-methyl-1-oxooctahydro-1H-inden-4-yl]-3-oxopropanoyl-CoA + CoA <=> (3aS,4S,5R,7aS)-5-Hydroxy-7a-methyl-1-oxooctahydro-1H-indene-4-carboxyl-CoA + Acetyl-CoA (R13479, EC 2.3.1.16). Catalysed by acetyl-CoA acyltransferase: A9237_08435, A9237_13035.
  9-Carboxy-6-methyl-3,7-dioxononanoyl-CoA => Acetyl-CoA + 7-Carboxy-4-methyl-5-oxoheptanoyl-CoA. 9-Carboxy-6-methyl-3,7-dioxononanoyl-CoA + CoA <=> 7-Carboxy-4-methyl-5-oxoheptanoyl-CoA + Acetyl-CoA (R13483, EC 2.3.1.16). Catalysed by acetyl-CoA acyltransferase: A9237_08435, A9237_13035.
  3,24-Dioxocholest-4-en-26-oyl-CoA => Propanoyl-CoA + 3-Oxochol-4-en-24-oyl-CoA. 3,24-Dioxocholest-4-en-26-oyl-CoA + CoA <=> 3-Oxochol-4-en-24-oyl-CoA + Propanoyl-CoA (R13467, EC 2.3.1.16). Catalysed by acetyl-CoA acyltransferase: A9237_08435, A9237_13035.
  3,22-Dioxochol-4-en-24-oyl-CoA => Acetyl-CoA + 3-Oxopregnene-20-carboxyl-CoA. 3,22-Dioxochol-4-en-24-oyl-CoA + CoA <=> 3-Oxopregnene-20-carboxyl-CoA + Acetyl-CoA (R13471, EC 2.3.1.16). Catalysed by acetyl-CoA acyltransferase: A9237_08435, A9237_13035.
